Organism: Mus musculus (translated from human by orthology)

Regulation collected from pathway and interaction resources:
Signalling regulators without a cited paper, each activates [this gene product]: Tgfb1 [Wang]
Ar (Androgen receptor) regulates transcription of [this gene product] [HTRIdb; PMID 20610535]

Target: Omd
Identifier: O35103
Protein name: Osteomodulin